Biotin metabolism in unclassified Barnesiellaceae (metagenomic species pangenome msp_1000)
Subsystem of Gut microbiome atlas model msp_1000, a genome-scale metabolic model of unclassified Barnesiellaceae (metagenomic species pangenome msp_1000). It holds 3 reactions.
The model file names no subsystems; reactions are grouped by the subsystem or pathway that their identifiers have in BiGG, VMH, KEGG or MetaCyc, so a group may be only a fragment of its pathway.

1. Biotin:CoA ligase (AMP-forming) (rxn00792), EC 6.2.1.11, 6.3.4.9, 6.3.4.10, 6.3.4.11, 6.3.4.15
   PPi + Biotinyl-5-AMP → ATP + H+ + BIOT  (cytosol)

2. 6-Carboxyhexanoyl-CoA:L-alanine C-carboxyhexanoyltransferase (rxn02297), EC 2.3.1.47
   L-Alanine + H+ + Pimeloyl-CoA → CoA + CO2 + 8-Amino-7-oxononanoate  (cytosol)

3. Biotinyl-5'-AMP:apo-[carboxylase] ligase (AMP-forming) (rxn06864), EC 6.3.4.9, 6.3.4.10, 6.3.4.11, 6.3.4.15
   Biotinyl-5-AMP + Apo-[carboxylase] → AMP + Holo-[carboxylase]  (cytosol)